traumatin and (Z)-3-hexen-1-yl acetate biosynthesis

Organism: Zea mays CML228
Source: MaizeGDB_E2P2_CML228 E2P2 pathway table (computationally predicted pathway/genome database)

Steps:
1. dioxygen + α-linolenate => 13(S)-HPOTE (EC 1.13.11.12; RXN-1321)
   enzyme: linoleate 13S-lipoxygenase, encoded by Zm00022ab006110, Zm00022ab035610, Zm00022ab035630, Zm00022ab082000, Zm00022ab208790, Zm00022ab239600, Zm00022ab429770
2. 13(S)-HPOTE => (9Z)-12-oxo-dodec-9-enoate + (Z)-3-hexanal (EC 4.2.1.M19, 4.2.1.M17; RXN-1345)
   no enzyme is linked to this step in the database
3. (Z)-3-hexanal => (E)-2-hexenal (RXN-1346; spontaneous)
4. (E)-2-hexenal + NADPH + H+ => (E)-2-hexenol + NADP+ (EC 1.1.1.2; RXN-12299)
   no enzyme is linked to this step in the database
5. (Z)-3-hexanal + NADH + H+ => (Z)-hex-3-en-ol + NAD+ (RXN-1347)
   no enzyme is linked to this step in the database
   follows step 2
6. acetyl-CoA + (Z)-hex-3-en-ol => (3Z)-hex-3-en-1-yl acetate + coenzyme A (EC 2.3.1.195; RXN-11852)
   no enzyme is linked to this step in the database
7. linoleate + dioxygen => (13S)-HPODE (EC 1.13.11.12; LIPOXYGENASE-RXN)
   enzyme: linoleate 13S-lipoxygenase, encoded by Zm00022ab006110, Zm00022ab035610, Zm00022ab035630, Zm00022ab082000, Zm00022ab208790, Zm00022ab239600, Zm00022ab429770
8. (13S)-HPODE => (9Z)-12-oxo-dodec-9-enoate + 1-hexanal (EC 4.2.1.M19, 4.2.1.M17; HYDROHEX-RXN)
   no enzyme is linked to this step in the database
9. (9Z)-12-oxo-dodec-9-enoate => traumatin (RXN-1349)
   no enzyme is linked to this step in the database
   follows step 2

Genes (7): Zm00022ab006110, Zm00022ab035610, Zm00022ab035630, Zm00022ab082000, Zm00022ab208790, Zm00022ab239600, Zm00022ab429770

Identifier: PWY-5410
Synonyms: 13-lipoxygenase and 13-hydroperoxide lyase pathway; 13-LOX and 13-HPL pathway
Pathway class: Fatty Acid Derivative Biosynthesis
Evidence in the reference record: experimental
References: PMID 1221977, 11828481, 7567995, 9701595

Summary (from the reference record of this pathway):
Lipoxygenases (LOX) are ubiquitous enzymes in eukaryotes. Depending on the positional specificities, they are further classified as 9-LOX and 13-LOX, converting poly unsaturated fatty acids to 9-hydroperoxides and 13-hydroperoxides, respectively. In plants, most reported LOXs are 13-LOXs, which is important in the biosynthesis of the plant hormone jasmonic acid (jasmonic acid biosynthesis). The hydroperoxide intermediates can be converted to aldehydes and oxoacids by hydroperoxide lyases (HPL). HPLs are divided into two groups, 9-HPL and 13-HPL, depending on their substrate preferences, either being 9-hydroperoxides, or 13-hydroperoxides. 13-HPL activity has been detected in many plants. It leads to the biosynthesis of the regulatory molecule traumatin (12-oxo-trans-10-dodecenoate). In addition, the aldehydes and alcohols produced by 13-HPL give the flavors and tastes to plants, such as the cucumber odor.
